# Nitrotoluene degradation - Mycolicibacterium gadium
KEGG pathway mgad00633
Organism: Mycolicibacterium gadium (Prokaryotes > Bacteria > Actinomycetota > Mycolicibacterium)
Genes are placed on KEGG's reference pathway by orthology. The organism may not use every step.
Class: Metabolism > Xenobiotics biodegradation and metabolism

Reactions
Trinitrotoluene => 4-Hydroxylamino-2,6-dinitrotoluene. Trinitrotoluene + 2 NADPH + 2 H+ <=> 4-Hydroxylamino-2,6-dinitrotoluene + 2 NADP+ + H2O (R08014, EC 1.-.-.-). Catalysed by N-ethylmaleimide reductase: MGAD_35060.
2,4-Diamino-6-nitrotoluene <=> 2,4-Diamino-6-hydroxylaminotoluene (R08034, EC 1.12.99.6). Catalysed by hydrogenase large subunit: MGAD_15390; hydrogenase small subunit: MGAD_15380; uptake hydrogenase small subunit: hybA (MGAD_46170); uptake hydrogenase large subunit: hybC (MGAD_46180).
2,4-Diamino-6-nitrotoluene => 4-Acetamido-2-amino-6-nitrotoluene. 2,4-Diamino-6-nitrotoluene + Acetyl-CoA <=> 4-Acetamido-2-amino-6-nitrotoluene + CoA (R08036, EC 2.3.1.5). Catalysed by arylamine N-acetyltransferase: MGAD_45510.
Trinitrotoluene => 4-Hydroxylamino-2,6-dinitrotoluene. Trinitrotoluene + 2 NADH + 2 H+ <=> 4-Hydroxylamino-2,6-dinitrotoluene + 2 NAD+ + H2O (R08017, EC 1.-.-.-). Catalysed by N-ethylmaleimide reductase: MGAD_35060.
Trinitrotoluene => 2-Hydroxylamino-4,6-dinitrotoluene. Trinitrotoluene + 2 NADH + 2 H+ <=> 2-Hydroxylamino-4,6-dinitrotoluene + 2 NAD+ + H2O (R08042, EC 1.-.-.-). Catalysed by N-ethylmaleimide reductase: MGAD_35060.
